Nucleotides and nucleic acids in Thioclava indica DT23 4
Subsystem of EMBL GEMs Thioclava indica DT23 4, a genome-scale metabolic model of Thioclava indica DT23 4. It holds 6 reactions and 5 genes.
The model file names no subsystems; reactions are grouped by the subsystem or pathway that their identifiers have in BiGG, VMH, KEGG or MetaCyc, so a group may be only a fragment of its pathway.

- H2O + 3'-AMP -> Adenosine + Phosphate in the cytosol. 3  nucleotidase  3  AMP (EC 3.1.3.6), encoded by WP_038130726.1.
- H2O + 3'-UMP -> Phosphate + Uridine in the cytosol. 3  nucleotidase  3  UMP (EC 3.1.3.6), encoded by WP_038130726.1.
- H2O + 3'-cmp -> Cytidine + Phosphate in the cytosol. 3  nucleotidase  3  cMP (EC 3.1.3.6), encoded by WP_038130726.1.
- H2O + 3'-GMP -> Guanosine + Phosphate in the cytosol. 3  nucleotidase  guanosine 3  phosphate (EC 3.1.3.6), encoded by WP_038130726.1.
- ATP + N2-Formyl-N1-(5-phospho-D-ribosyl)glycinamide + L-Glutamine + H2O -> ADP + 2-(Formamido)-N1-(5-phospho-D-ribosyl)acetamidine + L-Glutamate + 2 H+ + Phosphate in the cytosol. Phosphoribosylformylglycinamidine synthase (EC 6.3.5.3), encoded by WP_038128290.1 and WP_038129820.1 and WP_038129822.1.
- 2 H2O + O2 + Urate -> Allantoin + CO2 + Hydrogen peroxide in the cytosol. Uricase (EC 1.7.3.3), encoded by WP_038129954.1.